DTTP biosynthesis in Roseinatronobacter monicus

Class: Pyrimidine metabolism. Proteins placed by automatic annotation (unreviewed entries).

Member: thymidylate synthase (EC 2.1.1.45). Genes: thyA (BD293_2638, A0A543KFX8)
  dUMP + (6R)-5,10-methylene-5,6,7,8-tetrahydrofolate = 7,8-dihydrofolate + dTMP [RHEA:12104]
